# Arginine biosynthesis - Solitalea lacus
KEGG pathway slas00220
Organism: Solitalea lacus (Prokaryotes > Bacteria > Bacteroidota > Solitalea)
Projected from a reference pathway through KEGG orthologs, so not all of it need apply to this organism.
Class: Metabolism > Amino acid metabolism

Arginine biosynthesis, glutamate => acetylcitrulline => arginine (module M00845, partly present)
Step 1: L-Glutamate => N-Acetyl-L-glutamate. Reaction R00259. No gene is listed for this step.
Step 2: N-Acetyl-L-glutamate => N-Acetyl-L-glutamate 5-phosphate. ATP + N-Acetyl-L-glutamate <=> ADP + N-Acetyl-L-glutamate 5-phosphate (R02649, EC 2.7.2.8). Catalysed by acetylglutamate kinase: argB (L2B55_00295).
Step 3: N-Acetyl-L-glutamate 5-phosphate => N-Acetyl-L-glutamate 5-semialdehyde. N-Acetyl-L-glutamate 5-semialdehyde + Orthophosphate + NADP+ <=> N-Acetyl-L-glutamate 5-phosphate + NADPH + H+ (R03443, EC 1.2.1.38). Catalysed by N-acetyl-gamma-glutamyl-phosphate reductase: argC (L2B55_00280).
Step 4: N-Acetyl-L-glutamate 5-semialdehyde => N-Acetylornithine. N-Acetylornithine + 2-Oxoglutarate <=> N-Acetyl-L-glutamate 5-semialdehyde + L-Glutamate (R02283, EC 2.6.1.11). Catalysed by acetylornithine/N-succinyldiaminopimelate aminotransferase: L2B55_00285.
Step 5: N-Acetylornithine + Carbamoyl phosphate => N-Acetyl-L-citrulline. Reaction R07245. No gene is listed for this step.
Step 6: N-Acetyl-L-citrulline => L-Citrulline. N-Acetyl-L-citrulline + H2O <=> Acetate + L-Citrulline (R09107, EC 3.5.1.16). Catalysed by acetylornithine deacetylase: L2B55_00310.
Step 7: L-Citrulline + L-Aspartate => N-(L-Arginino)succinate. ATP + L-Citrulline + L-Aspartate <=> AMP + Diphosphate + N-(L-Arginino)succinate (R01954, EC 6.3.4.5). Catalysed by argininosuccinate synthase: L2B55_00275.
Step 8: N-(L-Arginino)succinate => L-Arginine + Fumarate. N-(L-Arginino)succinate <=> Fumarate + L-Arginine (R01086, EC 4.3.2.1). Catalysed by argininosuccinate lyase: argH (L2B55_00320).

Ornithine-ammonia cycle (module M00978, partly present)
Step 1: Ammonia => L-Glutamine. ATP + L-Glutamate + Ammonia <=> ADP + Orthophosphate + L-Glutamine (R00253, EC 6.3.1.2). Catalysed by glutamine synthetase: L2B55_11800, L2B55_17585.
Step 2: L-Glutamine => Carbamoyl phosphate. 2 ATP + L-Glutamine + HCO3- + H2O <=> 2 ADP + Orthophosphate + L-Glutamate + Carbamoyl phosphate (R00575, EC 6.3.5.5). Catalysed by carbamoyl-phosphate synthase large subunit: carB (L2B55_00160); carbamoyl-phosphate synthase small subunit: carA (L2B55_05615).
Step 3: Carbamoyl phosphate => L-Citrulline. Reaction R01398. No gene is listed for this step.
Step 4: L-Citrulline => N-(L-Arginino)succinate. Reaction R01954 (L2B55_00275), as in step 7 of module M00845.
Step 5: N-(L-Arginino)succinate => L-Arginine. Reaction R01086 (argH), as in step 8 of module M00845.
Step 6: L-Arginine => CO2 + Ammonia. Reaction R13308. No gene is listed for this step.

Further reactions
  N-Acetylornithine => L-Ornithine. N-Acetylornithine + H2O <=> Acetate + L-Ornithine (R00669, EC 3.5.1.16). Catalysed by acetylornithine deacetylase: L2B55_00310.
  L-Glutamate <=> Ammonia. L-Glutamate + NAD+ + H2O <=> 2-Oxoglutarate + Ammonia + NADH + H+ (R00243, EC 1.4.1.3). Catalysed by glutamate dehydrogenase (NAD(P)+): L2B55_01410, L2B55_09240.
  L-Glutamate <=> Ammonia. L-Glutamate + NADP+ + H2O <=> 2-Oxoglutarate + Ammonia + NADPH + H+ (R00248, EC 1.4.1.3). Catalysed by glutamate dehydrogenase (NAD(P)+): L2B55_01410, L2B55_09240.
  L-Arginine <=> L-Citrulline. L-Arginine + H2O <=> L-Citrulline + Ammonia (R00552, EC 3.5.3.6). Catalysed by arginine deiminase: L2B55_09725.
  L-Glutamine => Ammonia. L-Glutamine + H2O <=> L-Glutamate + Ammonia (R00256, EC 3.5.1.2, 6.3.5.5). Catalysed by glutaminase: glsA (L2B55_17000); carbamoyl-phosphate synthase large subunit: carB; carbamoyl-phosphate synthase small subunit: carA; phosphoribosylformylglycinamidine synthase subunit PurQ / glutaminase: purQ (L2B55_03350).
  2-Oxoglutarate => L-Glutamate. L-Aspartate + 2-Oxoglutarate <=> Oxaloacetate + L-Glutamate (R00355, EC 2.6.1.1). Catalysed by aspartate aminotransferase: L2B55_11145, L2B55_14165, L2B55_18410.
